MapMan bin: Vesicle trafficking > Golgi-ER retrograde trafficking > vesicle tethering > COG tethering complex > component COG5
Species: Carpinus fangiana
Database: MapMan bin assignment (PLAZA 5.0)
Identifier: 22.2.3.1.5
Parent bin: Vesicle trafficking > Golgi-ER retrograde trafficking > vesicle tethering > COG tethering complex

Genes assigned to this bin (1):
- Cfa023066
